A KEGG organism pathway
Organism: Sorangium cellulosum So0157-2 (Prokaryotes > Bacteria > Myxococcota > Sorangium)
Projected from a reference pathway through KEGG orthologs, so not all of it need apply to this organism.

Reactions
- Sedoheptulose 7-phosphate <=> D-glycero-beta-D-manno-Heptose 7-phosphate (R05645, EC 5.3.1.28). Catalysed by D-sedoheptulose 7-phosphate isomerase: SCE1572_22550.
- D-glycero-beta-D-manno-Heptose 1,7-bisphosphate => D-glycero-beta-D-manno-Heptose 1-phosphate. D-glycero-beta-D-manno-Heptose 1,7-bisphosphate + H2O <=> D-glycero-beta-D-manno-Heptose 1-phosphate + Orthophosphate (R05647, EC 3.1.3.82). Catalysed by D-glycero-D-manno-heptose 1,7-bisphosphate phosphatase: SCE1572_22555.
- Sedoheptulose 7-phosphate <=> D-glycero-alpha-D-manno-Heptose 7-phosphate (R09769, EC 5.3.1.28). Catalysed by D-sedoheptulose 7-phosphate isomerase: SCE1572_22550.
- D-glycero-alpha-D-manno-Heptose 7-phosphate => D-glycero-alpha-D-manno-Heptose 1,7-bisphosphate. D-glycero-alpha-D-manno-Heptose 7-phosphate + ATP <=> D-glycero-alpha-D-manno-Heptose 1,7-bisphosphate + ADP (R09770, EC 2.7.1.168). Catalysed by D-glycero-alpha-D-manno-heptose-7-phosphate kinase: SCE1572_22545, SCE1572_03850.
- D-glycero-alpha-D-manno-Heptose 1,7-bisphosphate => D-glycero-alpha-D-manno-Heptose 1-phosphate. D-glycero-alpha-D-manno-Heptose 1,7-bisphosphate + H2O <=> D-glycero-alpha-D-manno-Heptose 1-phosphate + Orthophosphate (R09771, EC 3.1.3.83). Catalysed by D-glycero-D-manno-heptose 1,7-bisphosphate phosphatase: SCE1572_22555.

Name of this pathway: Lipopolysaccharide biosynthesis - Sorangium cellulosum So0157-2
KEGG pathway scu00540
Class: Metabolism > Glycan biosynthesis and metabolism
